RNA biosynthesis > RNA polymerase I-dependent transcription > TFIf basal transcription factor heterodimer
Zea mays, MapMan bin assignment (MapMan store resource 537)

Identifier: 15.2.5
Parent bin: RNA biosynthesis > RNA polymerase I-dependent transcription
Child terms with annotated genes: RNA biosynthesis > RNA polymerase I-dependent transcription > TFIf basal transcription factor heterodimer > small subunit NRPA14 (5); RNA biosynthesis > RNA polymerase I-dependent transcription > TFIf basal transcription factor heterodimer > large subunit NRPA13 (1)

RNA biosynthesis > RNA polymerase I-dependent transcription > TFIf basal transcription factor heterodimer > small subunit NRPA14 (5):
Zm00001d052381 Zm00001d030043 LOC100277277 Zm00001d036896 Zm00001d005104

RNA biosynthesis > RNA polymerase I-dependent transcription > TFIf basal transcription factor heterodimer > large subunit NRPA13 (1):
- LOC100284469 (uncharacterized LOC100284469)
